A KEGG organism pathway
Organism: Pieris brassicae (large cabbage white) (Eukaryotes > Animals > Insects > Lepidoptera)
The steps and any description are KEGG's general ones. This genome's genes are matched to them by orthology.

## Interactions and regulation (reference wiring, genes placed by orthology)
Hrs binds TSG101.
Tnpo-SR binds Cpsf6.
Cpsf6 binds Tnpo-SR.
Ran binds emb.
Cdk9 phosphorylates Nelf-A group (Nelf-A, NELF-B, TH1, Nelf-E) and spt4/Spt5.

## Genes
BicD (123712736): protein bicaudal D isoform X1 [K18739]
Snr1 (123710166): SWI/SNF-related matrix-associated actin-dependent regulator of chromatin subfamily B member 1-A isoform X1 [K11648]
Cpsf6 (123716337): cleavage and polyadenylation specificity factor subunit 6 isoform X1 [K14398]
Tnpo-SR (123717064): transportin-3 isoform X1 [K15436]
nej (123711439): CREB-binding protein isoform X1 [K04498; EC 2.3.1.48]
Gcn5 (123713167): histone acetyltransferase KAT2A isoform X1 [K06062; EC 2.3.1.48]
Cdk9 (123717958): cyclin-dependent kinase 9 [K02211; EC 2.7.11.22, 2.7.11.23]
CycT (123718444): cyclin-T isoform X1 [K15188]
Su(Tpl) (123707704): RNA polymerase II elongation factor ELL2 [K15183]
Nelf-A (123720134): negative elongation factor A [K15179]
NELF-B (123712941): negative elongation factor B [K15180]
TH1 (123716175): negative elongation factor D [K15181]
Nelf-E (123712645): negative elongation factor E isoform X1 [K15182]
spt4 (123709884): transcription elongation factor SPT4 [K15171]
Spt5 (123706936): transcription elongation factor SPT5 [K15172]
emb (123719493): exportin-1 [K14290]
Ran (123720000): GTP-binding nuclear protein Ran [K07936]
Fur1 (123706629): furin-like protease 1 isoform X1 [K01349; EC 3.4.21.75]
Hrs (123707982): hepatocyte growth factor-regulated tyrosine kinase substrate isoform X1 [K12182]
TSG101 (123716482): tumor susceptibility gene 101 protein [K12183]
Vps20 (123707932): charged multivesicular body protein 6-A [K12195]
shrb (123710844): charged multivesicular body protein 4c [K12194]
ALiX (123708499): programmed cell death 6-interacting protein [K12200]
Vps4 (123714351): vacuolar protein sorting-associated protein 4 [K12196]

This pathway is Viral life cycle - HIV-1 - Pieris brassicae (large cabbage white).
KEGG pathway pbx03250
Class: Genetic Information Processing > Information processing in viruses
